Paramecium bursaria Chlorella virus CVA-1
=========================================

Carbohydrate-active enzymes of this genome, by CAZy family (locus or protein name [GenBank protein]).
Taxonomy ID: 42683
Lineage: Viruses; Varidnaviria; Bamfordvirae; Nucleocytoviricota; Megaviricetes; Algavirales; Phycodnaviridae; Chlorovirus; Betachlorovirus; Chlorovirus conductrix; Paramecium bursaria Chlorella virus A1
Glycoside Hydrolases (GH) in 4 proteins; GlycosylTransferases (GT) in 5 proteins; Polysaccharide Lyases (PL) in 3 proteins; Auxiliary Activitys (AA) in 1 proteins; Carbohydrate-Binding Modules (CBM) in 2 proteins

GH16 (1): PBCVCVA1_167L (Cvα-1_167L) [AGE50411.1]
GH18 (1): PBCVCVA1_102R (Cvα-1_102R) [AGE50385.1]
GH46 (1): PBCVCVA1_114R (Cvα-1_114R) [AGE50388.1]
GT2 (4): PBCVCVA1_532R (Cvα-1_532R) [AGE50535.1]; PBCVCVA1_220R (Cvα-1_220R) [AGE50431.1]; PBCVCVA1_150L (Cvα-1_150L) [AGE50403.1]; PBCVCVA1_169R (Cvα-1_169R) [AGE50412.1]
GT114 (1): PBCVCVA1_016L (Cvα-1_016L) [AGE50362.1]
PL14 (3): PBCVCVA1_153R (Cvα-1_153R) [AGE50404.1]; PBCVCVA1_297R (Cvα-1_297R) [AGE50456.1]; PBCVCVA1_327R (Cvα-1_327R) (fragment) [AGE50464.1]
AA15+CBM14 (1): PBCVCVA1_834R (Cvα-1_834R) [AGE50637.1]
CBM2+GH18 (1): PBCVCVA1_942R (Cvα-1_942R) [AGE50671.1]